# Ribosome - Sitophilus oryzae (rice weevil)
KEGG pathway soy03010
Organism: Sitophilus oryzae (rice weevil) (Eukaryotes > Animals > Insects > Coleoptera)
The steps and any description are KEGG's general ones. This genome's genes are matched to them by orthology.
Class: Genetic Information Processing > Translation

## Genes
- 115882105: small subunit ribosomal RNA [K01979]
- 115876943: 5S ribosomal RNA [K01981]
- 115876944: 5S ribosomal RNA [K01981]
- 115876945: 5S ribosomal RNA [K01981]
- 115878510: 5S ribosomal RNA [K01981]
- 115878511: 5S ribosomal RNA [K01981]
- 115878512: 5S ribosomal RNA [K01981]
- 115878513: 5S ribosomal RNA [K01981]
- 115878518: 5S ribosomal RNA [K01981]
- 115878519: 5S ribosomal RNA [K01981]
- 115878520: 5S ribosomal RNA [K01981]
- 115878521: 5S ribosomal RNA [K01981]
- 115879830: 5S ribosomal RNA [K01981]
- 115879831: 5S ribosomal RNA [K01981]
- 115879832: 5S ribosomal RNA [K01981]
- 115879833: 5S ribosomal RNA [K01981]
- 115879835: 5S ribosomal RNA [K01981]
- 115879836: 5S ribosomal RNA [K01981]
- 115879837: 5S ribosomal RNA [K01981]
- 115879838: 5S ribosomal RNA [K01981]
- 115879839: 5S ribosomal RNA [K01981]
- 115883066: 5S ribosomal RNA [K01981]
- 115883067: 5S ribosomal RNA [K01981]
- 115883068: 5S ribosomal RNA [K01981]
- 115883069: 5S ribosomal RNA [K01981]
- 115883266: 5S ribosomal RNA [K01981]
- 115883607: 5S ribosomal RNA [K01981]
- 115883707: 5S ribosomal RNA [K01981]
- 115885556: 5S ribosomal RNA [K01981]
- 115885557: 5S ribosomal RNA [K01981]
- 115885558: 5S ribosomal RNA [K01981]
- 115885559: 5S ribosomal RNA [K01981]
- 115885560: 5S ribosomal RNA [K01981]
- 115885827: 5S ribosomal RNA [K01981]
- 115885953: 5S ribosomal RNA [K01981]
- 115885960: 5S ribosomal RNA [K01981]
- 115885968: 5S ribosomal RNA [K01981]
- 115885974: 5S ribosomal RNA [K01981]
- 115887670: 5S ribosomal RNA [K01981]
- 115890234: 5S ribosomal RNA [K01981]
- 115890580: 5S ribosomal RNA [K01981]
- 115890706: 5S ribosomal RNA [K01981]
- 115882102: 5.8S ribosomal RNA [K01986]
- 115882104: 5.8S ribosomal RNA [K01986]
- 115886272: 5.8S ribosomal RNA [K01986]
- BFS52_gr01 (28481418): 12S ribosomal RNA [K26191]
- BFS52_gr02 (28481416): 16S ribosomal RNA [K26192]
- sta (115885755): 40S ribosomal protein SA [K02998]
- RpS2 (115890998): 40S ribosomal protein S2 [K02981]
- RpS3 (115888809): 40S ribosomal protein S3-A [K02985]
- RpS3A (115880016): 40S ribosomal protein S3a [K02984]
- RpS4 (115885927): 40S ribosomal protein S4 [K02987]
- 115880918: 40S ribosomal protein S5 [K02989]
- 115888197: 40S ribosomal protein S6-like [K02991]
- 115891111: 40S ribosomal protein S6-like [K02991]
- RpS7 (115885365): 40S ribosomal protein S7 [K02993]
- RpS9 (115887816): 40S ribosomal protein S9 [K02997]
- 115891033: 40S ribosomal protein S10-like [K02947]
- RpS11 (115881175): 40S ribosomal protein S11 isoform X1 [K02949]
- RpS12 (115883002): 40S ribosomal protein S12 isoform X1 [K02951]
- RpS13 (115891306): 40S ribosomal protein S13 [K02953]
- 115878018: 40S ribosomal protein S14a [K02955]
- RpS15 (115888224): 40S ribosomal protein S15 [K02958]
- 115880251: 40S ribosomal protein S15Aa [K02957]
- RpS16 (115876202): 40S ribosomal protein S16 [K02960]
- RpS17 (115887935): 40S ribosomal protein S17 [K02962]
- RpS18 (115886202): 40S ribosomal protein S18 [K02964]
- RpS19a (115889037): 40S ribosomal protein S19 [K02966]
- RpS20 (115889403): 40S ribosomal protein S20 [K02969]
- 115887195: 40S ribosomal protein S21-like [K02971]
- 115888476: 40S ribosomal protein S21 [K02971]
- RpS23 (115882870): 40S ribosomal protein S23 [K02973]
- RpS24 (115885216): 40S ribosomal protein S24 isoform X1 [K02974]
- 115877674: 40S ribosomal protein S25-like [K02975]
- RpS25 (115888089): 40S ribosomal protein S25 [K02975]
- RpS26 (115882597): 40S ribosomal protein S26 [K02976]
- RpS27A (115887142): ubiquitin-40S ribosomal protein S27a [K02977]
- RpS30 (115880121): 40S ribosomal protein S30 [K02983]
- Rack1 (115884283): guanine nucleotide-binding protein subunit beta-like protein [K14753]
- mRpS2 (115890213): 28S ribosomal protein S2, mitochondrial [K02967]
- mRpS5 (115880342): 28S ribosomal protein S5, mitochondrial [K02988]
- mRpS6 (115883494): probable 28S ribosomal protein S6, mitochondrial [K02990]
- mRpS7 (115881794): 28S ribosomal protein S7, mitochondrial [K02992]
- mRpS9 (115887513): 28S ribosomal protein S9, mitochondrial [K02996]
- mRpS10 (115891034): 28S ribosomal protein S10, mitochondrial [K02946]
- 115876704: uncharacterized protein LOC115876704 [K02948]
- 115889537: uncharacterized protein LOC115889537 isoform X1 [K02948]
- 115889705: 40S ribosomal protein S12, mitochondrial [K02950]
- mRpS14 (115876277): 28S ribosomal protein S14, mitochondrial [K02954]
- bonsai (115875398): 28S ribosomal protein S15, mitochondrial [K02956]
- mRpS16 (115884880): probable 28S ribosomal protein S16, mitochondrial [K02959]
- mRpS17 (115883687): uncharacterized protein LOC115883687 [K02961]
- mRpS18A (115880372): 39S ribosomal protein S18a, mitochondrial [K02963]
- mRpS18C (115887440): 28S ribosomal protein S18c, mitochondrial [K02963]
- mRpS21 (115891652): 28S ribosomal protein S21, mitochondrial [K02970]
- mRpS18B (115880665): 28S ribosomal protein S18b, mitochondrial [K16174]
- mRpS22 (115884096): 28S ribosomal protein S22, mitochondrial [K17401]
- mRpS23 (115881112): probable 28S ribosomal protein S23, mitochondrial [K17402]
- mRpS24 (115882726): 28S ribosomal protein S24, mitochondrial [K17403]
- mRpS25 (115878670): probable 28S ribosomal protein S25, mitochondrial [K17404]
- mRpS26 (115889453): probable 28S ribosomal protein S26, mitochondrial [K17405]
- 115888246: uncharacterized protein LOC115888246 [K17406]
- mRpS28 (115879959): 28S ribosomal protein S28, mitochondrial [K17407]
- mRpS29 (115883915): 28S ribosomal protein S29, mitochondrial [K17408]
- mRpS30 (115881929): 28S ribosomal protein S30, mitochondrial [K17409]
- mRpS31 (115890071): 28S ribosomal protein S31, mitochondrial [K17410]
- mRpS33 (115879431): 28S ribosomal protein S33, mitochondrial [K17411]
- mRpS34 (115874878): uncharacterized protein LOC115874878 [K17412]
- mRpS35 (115878633): 28S ribosomal protein S35, mitochondrial [K17413]
- 115884876: uncharacterized protein LOC115884876 [K17414]
- 115884818: coiled-coil-helix-coiled-coil-helix domain-containing protein 1 [K27290]
- 115886494: uncharacterized protein LOC115886494 [K16830]
- 115879293: protein PTCD3 homolog, mitochondrial [K17659]
- RpL3 (115880300): 60S ribosomal protein L3 [K02925]
- RpL4 (115877493): 60S ribosomal protein L4 [K02930]
- RpL5 (115891381): 60S ribosomal protein L5 [K02932]
- RpL6 (115874537): 60S ribosomal protein L6 [K02934]
- RpL7 (115881844): 60S ribosomal protein L7 [K02937]
- RpL7A (115888824): 60S ribosomal protein L7a [K02936]
- RpL8 (115876463): 60S ribosomal protein L8 [K02938]
- RpL9 (115874686): 60S ribosomal protein L9 [K02940]
- 115884711: 60S ribosomal protein L10-like [K02866]
- 115891863: 60S ribosomal protein L10 [K02866]
- RpL10Ab (115875876): 60S ribosomal protein L10a [K02865]
- RpL11 (115878818): 60S ribosomal protein L11 [K02868]
- RpL12 (115874626): 60S ribosomal protein L12 [K02870]
- RpL13 (115878662): 60S ribosomal protein L13 [K02873]
- RpL13A (115877057): 60S ribosomal protein L13a [K02872]
- RpL14 (115877875): 60S ribosomal protein L14 [K02875]
- RpL15 (115882769): 60S ribosomal protein L15 [K02877]
- RpL17 (115882549): 60S ribosomal protein L17 [K02880]
- 115885184: 60S ribosomal protein L17-like [K02880]
- RpL18 (115890165): 60S ribosomal protein L18 [K02883]
- RpL18A (115891390): 60S ribosomal protein L18a [K02882]
- RpL19 (115883842): 60S ribosomal protein L19 [K02885]
- RpL21 (115884144): 60S ribosomal protein L21 [K02889]
- 115876052: 60S ribosomal protein L22-like [K02891]
- RpL23 (115890292): 60S ribosomal protein L23 [K02894]
- RpL23A (115875537): 60S ribosomal protein L23a [K02893]
- RpL24-like (115882720): probable ribosome biogenesis protein RLP24 [K02896]
- RpL26 (115888833): 60S ribosomal protein L26 [K02898]
- RpL27 (115881876): 60S ribosomal protein L27 [K02901]
- RpL27A (115875906): 60S ribosomal protein L27a [K02900]
- RpL28 (115885982): 60S ribosomal protein L28 [K02903]
- RpL30 (115880883): 60S ribosomal protein L30 [K02908]
- RpL31 (115885278): 60S ribosomal protein L31 [K02910]
- RpL32 (115887544): 60S ribosomal protein L32 [K02912]
- 115883064: 60S ribosomal protein L34-like [K02915]
- RpL35 (115880666): 60S ribosomal protein L35 [K02918]
- RpL35A (115876475): 60S ribosomal protein L35a [K02917]
- RpL36 (115877344): 60S ribosomal protein L36 [K02920]
- 115886522: 60S ribosomal protein L37 [K02922]
- 115887199: 60S ribosomal protein L37 [K02922]
- RpL36A (115888152): 60S ribosomal protein L44 [K02929]
- RpLP0 (115878680): 60S acidic ribosomal protein P0 [K02941]
- RpLP1 (115876299): 60S acidic ribosomal protein P1 [K02942]
- RpLP2 (115876026): 60S acidic ribosomal protein P2 [K02943]
- mRpL1 (115882745): 39S ribosomal protein L1, mitochondrial [K02863]
- mRpL2 (115881393): 39S ribosomal protein L2, mitochondrial [K02886]
- mRpL3 (115880674): LOW QUALITY PROTEIN: 39S ribosomal protein L3, mitochondrial [K02906]
- mRpL4 (115887441): 39S ribosomal protein L4, mitochondrial [K02926]
- mRpL9 (115885337): 39S ribosomal protein L9, mitochondrial [K02939]
- mRpL10 (115889541): 39S ribosomal protein L10, mitochondrial [K02864]
- mRpL11 (115887991): 39S ribosomal protein L11, mitochondrial [K02867]
- mRpL12 (115888765): 39S ribosomal protein L12, mitochondrial [K02935]
- mRpL13 (115874682): 39S ribosomal protein L13, mitochondrial [K02871]
- mRpL14 (115881472): 39S ribosomal protein L14, mitochondrial [K02874]
- mRpL15 (115875469): 39S ribosomal protein L15, mitochondrial [K02876]
- mRpL16 (115880235): 39S ribosomal protein L16, mitochondrial [K02878]
- 115878955: 39S ribosomal protein L17, mitochondrial-like [K02879]
- 115891399: 39S ribosomal protein L17, mitochondrial-like [K02879]
- mRpL18 (115891875): 39S ribosomal protein L18, mitochondrial [K02881]
- mRpL19 (115877700): 39S ribosomal protein L19, mitochondrial [K02884]
- mRpL20 (115886441): 39S ribosomal protein L20, mitochondrial [K02887]
- mRpL21 (115891470): 39S ribosomal protein L21, mitochondrial [K02888]
- mRpL22 (115885238): 39S ribosomal protein L22, mitochondrial [K02890]
- mRpL23 (115875829): probable 39S ribosomal protein L23, mitochondrial [K02892]
- mRpL24 (115890322): probable 39S ribosomal protein L24, mitochondrial [K02895]
- mRpL27 (115877313): uncharacterized protein LOC115877313 [K02899]
- mRpL28 (115891492): 39S ribosomal protein L28, mitochondrial [K02902]
- mRpL30 (115882753): 39S ribosomal protein L30, mitochondrial [K02907]
- mRpL32 (115877794): 39S ribosomal protein L32, mitochondrial [K02911]
- 115888621: 39S ribosomal protein L35, mitochondrial-like [K02916]
- 115891855: 39S ribosomal protein L35, mitochondrial-like [K02916]
- mRpL37 (115884834): 39S ribosomal protein L37, mitochondrial [K17418]
- mRpL38 (115880920): 39S ribosomal protein L38, mitochondrial [K17419]
- mRpL39 (115878667): 39S ribosomal protein L39, mitochondrial [K17420]
- mRpL40 (115887990): 39S ribosomal protein L40, mitochondrial [K17421]
- mRpL41 (115888150): 39S ribosomal protein L41, mitochondrial [K17422]
- mRpL42 (115889955): 39S ribosomal protein L42, mitochondrial [K17423]
- mRpL43 (115879068): 39S ribosomal protein L43, mitochondrial [K17424]
- mRpL44 (115885057): 39S ribosomal protein L44, mitochondrial [K17425; EC 3.1.26.-]
- mRpL45 (115889288): probable 39S ribosomal protein L45, mitochondrial [K17426]
- mRpL46 (115882819): 39S ribosomal protein L46, mitochondrial [K17427]
- mRpL47 (115884108): 39S ribosomal protein L47, mitochondrial [K17428]
- mRpL48 (115877703): uncharacterized protein LOC115877703 [K17429]
- mRpL49 (115888102): probable 39S ribosomal protein L49, mitochondrial [K17430]
- mRpL50 (115874257): 39S ribosomal protein L50, mitochondrial isoform X1 [K17431]
- mRpL51 (115879257): 39S ribosomal protein L51, mitochondrial [K17432]
- mRpL52 (115877936): 39S ribosomal protein L52, mitochondrial [K17433]
- mRpL53 (115890728): 39S ribosomal protein L53, mitochondrial [K17434]
- mRpL54 (115880376): 39S ribosomal protein L54, mitochondrial [K17435]
- mRpL55 (115886724): 39S ribosomal protein L55, mitochondrial [K17436]
- 115884301: peptidyl-tRNA hydrolase ICT1, mitochondrial [K15033; EC 3.1.1.29]
- CRIF (115879202): growth arrest and DNA damage-inducible proteins-interacting protein 1 [K29077]
